Arginine biosynthesis in Pullulanibacillus KACC 23026

Genome GCF_029094525.1 (Bacilli); 12 of 12 orthologous groups present.

- ArgA, N-acetylglutamate synthase (COG1246; EC 2.3.1.1): PU629_RS03925 (WP_275282970.1, 306 aa), PU629_RS03930 (WP_275282972.1, 140 aa), PU629_RS04120 (WP_275283008.1, 155 aa), PU629_RS08590 (WP_275283858.1, 141 aa), PU629_RS09055 (WP_275284389.1, 130 aa), PU629_RS20360 (WP_275281849.1, 118 aa)
- ArgJ, Glutamate N-acetyltransferase (ornithine transacetylase) (COG1364; EC 2.3.1.1;EC 2.3.1.35): PU629_RS01520 (WP_275282500.1, 415 aa)
- ArgB, N-acetylglutamate kinase (COG0548; EC 2.7.2.8): PU629_RS01525 (WP_275282501.1, 270 aa)
- ArgC, N-acetyl-gamma-glutamylphosphate reductase (COG0002; EC 1.2.1.38): PU629_RS01515 (WP_275282499.1, 348 aa)
- ArgD, Acetylornithine aminotransferase (COG0160; EC 2.6.1.11): PU629_RS13195 (WP_275280533.1, 435 aa)
- ArgD, Acetylornithine aminotransferase (COG4992; EC 2.6.1.11;EC 2.6.1.17): PU629_RS01530 (WP_275282503.1, 394 aa), PU629_RS17790 (WP_275281374.1, 404 aa)
- ArgE, Acetylornithine deacetylase (COG0624; EC 3.5.1.16): PU629_RS03705 (WP_275282932.1, 415 aa), PU629_RS04125 (WP_275283009.1, 413 aa), PU629_RS10915 (WP_275284277.1, 461 aa), PU629_RS11895 (WP_275280286.1, 457 aa), PU629_RS16965 (WP_275281231.1, 412 aa)
- CarA, Carbamoylphosphate synthase small subunit (COG0505; EC 6.3.5.5): PU629_RS01535 (WP_275282504.1, 360 aa), PU629_RS16010 (WP_275281052.1, 364 aa)
- CarB, Carbamoylphosphate synthase large subunit (COG0458; EC 6.3.5.5): PU629_RS01540 (WP_275282505.1, 1078 aa), PU629_RS16005 (WP_275281051.1, 1073 aa)
- ArgF, Ornithine carbamoyltransferase (COG0078; EC 2.1.3.3): PU629_RS01545 (WP_275282506.1, 325 aa), PU629_RS09515 (WP_275284031.1, 282 aa)
- ArgG, Argininosuccinate synthase (COG0137; EC 6.3.4.5): PU629_RS01550 (WP_275282507.1, 419 aa)
- ArgH, Argininosuccinate lyase (COG0165; EC 4.3.2.1): PU629_RS01555 (WP_275282508.1, 465 aa)
